Pathway: Retinol metabolism - Drosophila grimshawi
KEGG pathway dgr00830
Organism: Drosophila grimshawi (Eukaryotes > Animals > Insects > Diptera)
Genes are placed on KEGG's reference pathway by orthology. The organism may not use every step.
Class: Metabolism > Metabolism of cofactors and vitamins

Reactions:
- Retinoate => all-trans-Retinoyl-beta-glucuronide. Retinoate + UDP-glucuronate <=> all-trans-Retinoyl-beta-glucuronide + UDP (R02902, EC 2.4.1.17). Catalysed by glucuronosyltransferase: Ugt49C1 (116806428), 122322373, Ugt316A1 (6557960), 6559521, 6559522, Ugt317A1 (6561126), 6561445, Ugt36F1 (6561446), Ugt37B1 (6561778), Ugt37C2 (6561788), Ugt37E1 (6561789), Ugt37D1 (6561790), Ugt301D1 (6562342), Ugt307A1 (6562692), Ugt35C1 (6563449), Ugt303A1 (6564333), Ugt304A1 (6564334), Ugt35A1 (6564335), 6564336, Ugt36A1 (6566752), Ugt49B2 (6567252).
- 11-cis-Retinol => 11-cis-Retinyl palmitate. Palmitoyl-CoA + 11-cis-Retinol <=> CoA + 11-cis-Retinyl palmitate (R08381, EC 2.3.1.76). Catalysed by diacylglycerol O-acyltransferase 1: mdy (6566587).
- 9-cis-Retinol <=> 9-cis-Retinal. 9-cis-Retinol + NADP+ <=> 9-cis-Retinal + NADPH + H+ (R08383, EC 1.1.1.-). Catalysed by dehydrogenase/reductase SDR family member 4: Dhrs4 (6558642).
- Retinol <=> Retinal. Retinol + NAD+ <=> Retinal + NADH + H+ (R02124, EC 1.1.1.1, 1.1.1.105). Catalysed by alcohol dehydrogenase: 6558299, 6567070, 6567072, 6567074; S-(hydroxymethyl)glutathione dehydrogenase / alcohol dehydrogenase: Fdh (6563339); all-trans-retinol dehydrogenase (NAD+): 6561608, 6562764, 6562885.
- Retinol => Retinyl ester. Acyl-CoA + Retinol <=> CoA + Retinyl ester (R02366, EC 2.3.1.76). Catalysed by diacylglycerol O-acyltransferase 1: mdy.
- Retinol <=> Retinyl palmitate. Palmitoyl-CoA + Retinol <=> CoA + Retinyl palmitate (R02367, EC 2.3.1.76). Catalysed by diacylglycerol O-acyltransferase 1: mdy.
- Retinol <=> Retinal. Retinol + NADP+ <=> Retinal + NADPH + H+ (R08379, EC 1.1.1.300, 1.1.1.-). Catalysed by dehydrogenase/reductase SDR family member 4: Dhrs4.
